TCA cycle in Crocosphaera subtropica ATCC 51142

Genome GCF_000017845.1 (Cyanobacteriota); 10 of 16 orthologous groups present.

- GltA, Citrate synthase (COG0372; EC 2.3.3.16): CCE_RS09005 (WP_009545710.1, 369 aa)
  oxaloacetate + acetyl-CoA + H2O = citrate + CoA + H(+)
- AcnB, Aconitase B (COG1049; EC 4.2.1.3): CCE_RS15510 (WP_009548018.1, 878 aa)
  citrate = D-threo-isocitrate
- Icd, Isocitrate dehydrogenase (COG0538; EC 1.1.1.42): CCE_RS15150 (WP_024750352.1, 475 aa)
  D-threo-isocitrate + NADP(+) = 2-oxoglutarate + CO2 + NADPH
- LeuB, Isocitrate dehydrogenase (COG0473; EC 1.1.1.42): CCE_RS17080 (WP_009545223.1, 361 aa)
  D-threo-isocitrate + NADP(+) = 2-oxoglutarate + CO2 + NADPH
- SucD, Succinyl-CoA synthetase, alpha subunit (COG0074; EC 6.2.1.5): CCE_RS11160 (WP_009544946.1, 306 aa)
  succinate + ATP + CoA = succinyl-CoA + ADP + phosphate
- SucC, Succinyl-CoA synthetase, beta subunit (COG0045; EC 6.2.1.5): CCE_RS11155 (WP_024750306.1, 411 aa)
  succinate + ATP + CoA = succinyl-CoA + ADP + phosphate
- SdhA, Succinate dehydrogenase, flavoprotein subunit (COG1053; EC 1.3.5.1): CCE_RS03185 (WP_009545911.1, 575 aa)
  a quinone + succinate = fumarate + a quinol
- SdhB/FrdB, Succinate dehydrogenase, Fe-S protein subunit (COG0479; EC 1.3.5.1): CCE_RS15340 (WP_009547618.1, 326 aa)
  a quinone + succinate = fumarate + a quinol
- FumC, Fumarase hydratase, class II (COG0114; EC 4.2.1.2): CCE_RS01900 (WP_009546484.1, 457 aa)
  (S)-malate = fumarate + H2O
- Mdh, Malate dehydrogenase (COG0039; EC 1.1.1.37): CCE_RS08760 (WP_009545662.1, 324 aa), CCE_RS24450 (WP_009547560.1, 331 aa)
  (S)-malate + NAD(+) = oxaloacetate + NADH + H(+)
Not found in this genome: AcnA (COG1048), IcdM (COG2838), SucA (COG0567), TtdA (COG1951), FumA (COG1838), AllD (COG2055)
